One subsystem of Pseudogracilibacillus_sp__MAG_01__testmultiplegenomes_RAST_fbamodel_SEED_model (TheMEMOLab/SalmonMicrobialGenomeAtlas_SMGA), a genome-scale metabolic model of Pseudogracilibacillus sp.: 31 reactions and 18 genes.
The model file names no subsystems; reactions are grouped by the subsystem or pathway that their identifiers have in BiGG, VMH, KEGG or MetaCyc, so a group may be only a fragment of its pathway.

1. ATP:CMP phosphotransferase, EC 2.7.4.14, 2.7.4.25
   ATP + CMP + H+ ⇌ ADP + CDP  (cytosol_0)
   Genes: Pseudogracilibacillus_sp._MAG_01__testmultiplegenomes.RAST.CDS.782

2. ATP CDP phosphotransferase, EC 2.7.4.6
   ATP + CDP ⇌ ADP + CTP  (cytosol_0)
   Genes: Pseudogracilibacillus_sp._MAG_01__testmultiplegenomes.RAST.CDS.399

3. CTP diphosphohydrolase diphosphate forming, EC 3.6.1.-, 3.6.1.65, 3.6.1.8
   H2O + CTP → PPi + CMP + 2 H+  (cytosol_0)
   Genes: Pseudogracilibacillus_sp._MAG_01__testmultiplegenomes.RAST.CDS.1406 or Pseudogracilibacillus_sp._MAG_01__testmultiplegenomes.RAST.CDS.406

4. ATP 2 deoxy 5 hydroxymethylcytidine 5 diphosphate phosphotransferase, EC 2.7.4.6
   ATP + 2'-Deoxy-5-hydroxymethylcytidine-5'-diphosphate → ADP + 2'-Deoxy-5-hydroxymethylcytidine-5'-triphosphate  (cytosol_0)
   Genes: Pseudogracilibacillus_sp._MAG_01__testmultiplegenomes.RAST.CDS.399

5. Orotidine 5 phosphate diphosphate phospho alpha D ribosyl transferase, EC 2.4.2.10
   PRPP + Orotate → PPi + H+ + Orotidylic acid  (cytosol_0)
   Genes: Pseudogracilibacillus_sp._MAG_01__testmultiplegenomes.RAST.CDS.545

6. orotidine 5 phosphate carboxy lyase UMP forming, EC 4.1.1.23
   H+ + Orotidylic acid → CO2 + UMP  (cytosol_0)
   Genes: Pseudogracilibacillus_sp._MAG_01__testmultiplegenomes.RAST.CDS.546

7. Uridine 5'-monophosphate phosphohydrolase, EC 3.1.3.5
   H2O + UMP → Phosphate + Uridine  (cytosol_0)
   Genes: Pseudogracilibacillus_sp._MAG_01__testmultiplegenomes.RAST.CDS.1634

8. Uridine phosphate alpha D ribosyltransferase, EC 2.4.2.2, 2.4.2.3
   Phosphate + Uridine ⇌ Uracil + Ribose 1-phosphate  (cytosol_0)
   Genes: Pseudogracilibacillus_sp._MAG_01__testmultiplegenomes.RAST.CDS.152

9. UMP diphosphate phospho alpha D ribosyltransferase, EC 2.4.2.9
   Uracil + PRPP → PPi + H+ + UMP  (cytosol_0)
   Genes: Pseudogracilibacillus_sp._MAG_01__testmultiplegenomes.RAST.CDS.1299

10. UDP glucose glucophosphohydrolase, EC 3.6.1.45, 3.6.1.8, 3.6.1.9
   2 H+ + UMP + Glucose-1-phosphate → UDP-glucose + H2O  (cytosol_0)
   Genes: unknown gene

11. deoxyuridine:orthophosphate 2-deoxy-D-ribosyltransferase, EC 2.4.2.1, 2.4.2.23, 2.4.2.3
   Phosphate + Deoxyuridine ⇌ Uracil + deoxyribose-1-phosphate  (cytosol_0)
   Genes: Pseudogracilibacillus_sp._MAG_01__testmultiplegenomes.RAST.CDS.152

12. thymidine phosphate deoxy alpha D ribosyltransferase, EC 2.4.2.2, 2.4.2.4
   Phosphate + Thymidine ⇌ Thymine + deoxyribose-1-phosphate  (cytosol_0)
   Genes: Pseudogracilibacillus_sp._MAG_01__testmultiplegenomes.RAST.CDS.152

13. Cytidine:orthophosphate alpha-D-ribosyltransferase, EC 2.4.2.2
   Phosphate + Cytidine ⇌ Cytosine + Ribose 1-phosphate  (cytosol_0)
   Genes: Pseudogracilibacillus_sp._MAG_01__testmultiplegenomes.RAST.CDS.152

14. (S)-Dihydroorotate amidohydrolase, EC 3.5.2.3
   H2O + S-Dihydroorotate ⇌ H+ + N-Carbamoyl-L-aspartate  (cytosol_0)
   Genes: Pseudogracilibacillus_sp._MAG_01__testmultiplegenomes.RAST.CDS.459

15. Cytidine-5'-monophosphate phosphohydrolase, EC 3.1.3.5, 3.1.3.91
   H2O + CMP → Phosphate + Cytidine  (cytosol_0)
   Genes: Pseudogracilibacillus_sp._MAG_01__testmultiplegenomes.RAST.CDS.1634

16. ATP dUDP phosphotransferase, EC 2.7.4.6
   ATP + dUDP ⇌ ADP + dUTP  (cytosol_0)
   Genes: Pseudogracilibacillus_sp._MAG_01__testmultiplegenomes.RAST.CDS.399

17. hydrogen carbonate L glutamine amido ligase ADP forming carbamate phosphorylating, EC 6.3.5.5
   H2O + 2 ATP + L-Glutamine + H2CO3 → 2 ADP + Phosphate + L-Glutamate + 2 H+ + Carbamoylphosphate  (cytosol_0)
   Genes: Pseudogracilibacillus_sp._MAG_01__testmultiplegenomes.RAST.CDS.931 and (Pseudogracilibacillus_sp._MAG_01__testmultiplegenomes.RAST.CDS.930 or Pseudogracilibacillus_sp._MAG_01__testmultiplegenomes.RAST.CDS.1432)

18. Carbamoyl-phosphate:L-aspartate carbamoyltransferase, EC 2.1.3.2
   L-Aspartate + Carbamoylphosphate → Phosphate + H+ + N-Carbamoyl-L-aspartate  (cytosol_0)
   Genes: Pseudogracilibacillus_sp._MAG_01__testmultiplegenomes.RAST.CDS.460

19. ATP dTDP phosphotransferase, EC 2.7.4.6
   ATP + dTDP ⇌ ADP + TTP  (cytosol_0)
   Genes: Pseudogracilibacillus_sp._MAG_01__testmultiplegenomes.RAST.CDS.399

20. 2 Deoxyuridine 5 monophosphate phosphohydrolase, EC 3.1.3.5
   H2O + dUMP → Phosphate + Deoxyuridine  (cytosol_0)
   Genes: Pseudogracilibacillus_sp._MAG_01__testmultiplegenomes.RAST.CDS.1634

21. NADPH oxidized thioredoxin oxidoreductase, EC 1.6.4.5, 1.8.1.9
   NADP + trdrd → NADPH + H+ + trdox  (cytosol_0)
   Genes: Pseudogracilibacillus_sp._MAG_01__testmultiplegenomes.RAST.CDS.315 or Pseudogracilibacillus_sp._MAG_01__testmultiplegenomes.RAST.CDS.866

22. ATP UDP phosphotransferase, EC 2.7.4.6
   ATP + UDP ⇌ ADP + UTP  (cytosol_0)
   Genes: Pseudogracilibacillus_sp._MAG_01__testmultiplegenomes.RAST.CDS.399

23. Uridine triphosphate pyrophosphohydrolase, EC 3.6.1.19, 3.6.1.8
   H2O + UTP → PPi + 2 H+ + UMP  (cytosol_0)
   Genes: Pseudogracilibacillus_sp._MAG_01__testmultiplegenomes.RAST.CDS.406 or Pseudogracilibacillus_sp._MAG_01__testmultiplegenomes.RAST.CDS.1406

24. UTP L glutamine amido ligase ADP forming, EC 6.3.4.2
   H2O + ATP + L-Glutamine + UTP → ADP + Phosphate + L-Glutamate + CTP + 2 H+  (cytosol_0)
   Genes: Pseudogracilibacillus_sp._MAG_01__testmultiplegenomes.RAST.CDS.349

25. UTP:ammonia ligase(ADP-forming), EC 6.3.4.2
   ATP + NH3 + UTP → ADP + Phosphate + CTP + 2 H+  (cytosol_0)
   Genes: Pseudogracilibacillus_sp._MAG_01__testmultiplegenomes.RAST.CDS.349

26. 5,10-Methylenetetrahydrofolate:dUMP C-methyltransferase, EC 2.1.1.45
   5-10-Methylenetetrahydrofolate + dUMP → dTMP + Dihydrofolate  (cytosol_0)
   Genes: Pseudogracilibacillus_sp._MAG_01__testmultiplegenomes.RAST.CDS.940

27. Thymidylate 5'-phosphohydrolase, EC 3.1.3.35, 3.1.3.5
   H2O + dTMP → Phosphate + Thymidine  (cytosol_0)
   Genes: Pseudogracilibacillus_sp._MAG_01__testmultiplegenomes.RAST.CDS.1634

28. ATP dCDP phosphotransferase, EC 2.7.4.6
   ATP + dCDP ⇌ ADP + dCTP  (cytosol_0)
   Genes: Pseudogracilibacillus_sp._MAG_01__testmultiplegenomes.RAST.CDS.399

29. ATP dCMP phosphotransferase, EC 2.7.4.14, 2.7.4.25
   ATP + H+ + dCMP ⇌ ADP + dCDP  (cytosol_0)
   Genes: Pseudogracilibacillus_sp._MAG_01__testmultiplegenomes.RAST.CDS.782

30. 2'-Deoxycytidine 5'-monophosphate phosphohydrolase, EC 3.1.3.-, 3.1.3.5
   H2O + dCMP → Phosphate + Deoxycytidine  (cytosol_0)
   Genes: Pseudogracilibacillus_sp._MAG_01__testmultiplegenomes.RAST.CDS.1634

31. ATP:deoxycitidine 5'-phosphotransferase, EC 2.7.1.145, 2.7.1.74
   ATP + Deoxycytidine → H+ + dCMP + ADP  (cytosol_0)
   Genes: unknown gene

Subsystem: Pyrimidine metabolism